EMBL GEMs Desulfotomaculum alcoholivorax DSM 16058: Nitrogen metabolism
Organism: Desulfotomaculum alcoholivorax DSM 16058
6 reactions and 4 genes.
The model file names no subsystems; reactions are grouped by the subsystem or pathway that their identifiers have in BiGG, VMH, KEGG or MetaCyc, so a group may be only a fragment of its pathway.

- Allantoin + H2O => Allantoate + H+ in the cytosol. Allantoinase (EC 3.5.2.5), encoded by WP_027364378.1.
- Ubiquinol-8 [cytosol] + Nitrate [periplasm] => Ubiquinone-8 [cytosol] + H2O [periplasm] + Nitrite [periplasm]. Nitrate reductase (Ubiquinol-8), no gene assigned.
- 3 Ubiquinol-8 [cytosol] + 2 H+ [periplasm] + Nitrite [periplasm] => 3 Ubiquinone-8 [cytosol] + 2 H2O [periplasm] + Ammonium [periplasm]. Nitrite Reductase (Ubiquinole-8, periplasm), no gene assigned.
- 2 H+ + 2 Nitric oxide + 2 Rubredoxin reduced => H2O + Nitrous oxide + 2 Rubredoxin oxidized in the cytosol. Nitric oxide reductase (rubredoxin), encoded by WP_027365455.1 and WP_081410961.1.
- H+ + Nitrous oxide + NADH => H2O + NAD+ + Nitrogen in the cytosol. Nitrous oxide reductase (nadh) (EC 1.7.99.6), encoded by WP_027365504.1.
- 2 H+ + H2O + (-)-Ureidoglycolate => CO2 + Glyoxylate + 2 Ammonium in the cytosol. Ureidoglycolate hydrolase (EC 3.5.3.19), no gene assigned.

Genes: WP_027364378.1, WP_027365504.1, WP_027365455.1, WP_081410961.1